EMBL GEMs Legionella norrlandica LEGN: Fatty acid activation
Organism: Legionella norrlandica LEGN
6 reactions and 1 gene.
The model file names no subsystems; reactions are grouped by the subsystem or pathway that their identifiers have in BiGG, VMH, KEGG or MetaCyc, so a group may be only a fragment of its pathway.

- ATP + CoA + Hexadecanoate (n-C16:0) -> AMP + Palmitoyl-CoA (n-C16:0CoA) + Diphosphate in the cytosol. Fatty acid  CoA ligase  hexadecanoate (EC 6.2.1.3), encoded by WP_035887557.1.
- ATP + CoA + Hexadecenoate (n-C16:1) -> AMP + Hexadecenoyl-CoA (n-C16:1CoA) + Diphosphate in the cytosol. Fatty acid  CoA ligase  hexadecenoate, encoded by WP_035887557.1.
- ATP + CoA + Octadecanoate (n-C18:0) -> AMP + Diphosphate + Stearoyl-CoA (n-C18:0CoA) in the cytosol. Fatty acid  CoA ligase  octadecanoate (EC 6.2.1.3), encoded by WP_035887557.1.
- ATP + CoA + Octadecenoate (n-C18:1) -> AMP + Octadecenoyl-CoA (n-C18:1CoA) + Diphosphate in the cytosol. Fatty acid  CoA ligase  octadecenoate, encoded by WP_035887557.1.
- ATP + CoA + Arachidic acid -> AMP + Diphosphate + Arachidyl coenzyme A in the cytosol. Fatty-acid--CoA ligase, encoded by WP_035887557.1.
- ATP + CoA + Octanoate (n-C8:0) -> AMP + Octanoyl-CoA (n-C8:0CoA) + Diphosphate in the cytosol. Fatty-acid--CoA ligase (octanoate) (EC 6.2.1.3), encoded by WP_035887557.1.